MapMan bin: Cellular respiration > oxidative phosphorylation > NADH dehydrogenase complex > module N (electron input) > component NQO1
Species: Fragaria vesca
Database: MapMan bin assignment (PLAZA 5.0)
Identifier: 2.4.1.1.1
Parent bin: Cellular respiration > oxidative phosphorylation > NADH dehydrogenase complex > module N (electron input)

Genes assigned to this bin (1):
- FvH4_4g24110
